Path2Models BMID000000141466: Caprolactam degradation
Organism: Pediculus humanus subsp. corporis
2 reactions and 3 genes.
The model assigns no subsystems; reactions are grouped by the KEGG pathway of their KEGG reaction, so a group may be only a fragment of its pathway. Arrows are two-way because the pipeline did not curate directions.

1. (3S)-3-hydroxyacyl-CoA hydro-lyase (MNXR60329_i), EC 4.2.1.17
   H2O + 2,3-didehydroadipoyl-CoA <-> 3-hydroxyadipyl-CoA  (intracellular)
   Genes: Phum_PHUM238600 or Phum_PHUM328140

2. (S)-3-hydroxyacyl-CoA:NAD+ oxidoreductase (MNXR60328_i), EC 1.1.1.157, 1.1.1.35
   H(+) + NADH(2-) + 3-oxoadipyl-CoA(5-) <-> 3-hydroxyadipyl-CoA + NAD(+)  (intracellular)
   Genes: Phum_PHUM268940

Genes: Phum_PHUM238600, Phum_PHUM328140, Phum_PHUM268940